Enterobactin biosynthesis in Ruegeria halocynthiae

Class: Siderophore biosynthesis. Proteins placed by automatic annotation (unreviewed entries).

Member. Genes: SAMN05444358_102145 (A0A1H2Y305)
  apo-[aryl-carrier protein] + CoA = holo-[aryl-carrier protein] + adenosine 3',5'-bisphosphate + H(+) [RHEA:48404]
  apo-[peptidyl-carrier protein] + CoA = holo-[peptidyl-carrier protein] + adenosine 3',5'-bisphosphate + H(+) [RHEA:46228]
